Organism: Pelagomonas calceolata. Proteins placed by automatic annotation (unreviewed entries).

Sub-pathway: CTP from UDP
Step 2 of 2: CTP synthase (glutamine hydrolyzing) (EC 6.3.4.2). Genes: PECAL_2P15140 (A0A8J2SEQ9)
  UTP + L-glutamine + ATP + H2O = CTP + L-glutamate + ADP + phosphate + 2 H(+) [RHEA:26426]

Pathway: CTP biosynthesis via de novo pathway (pyrimidine metabolism) in Pelagomonas calceolata.
